One subsystem of AGORA2 Bifidobacterium adolescentis ERR1022366, a genome-scale metabolic model of Bifidobacterium adolescentis ERR1022366, version 2.01: 9 reactions and 7 genes.

1. NAD Kinase, EC 2.7.1.23
   ATP + NAD+ → ADP + H+ + NADP+  (cytosol)
   Genes: ERR1022366.contigs.RAST.CDS.575
   Rhea 18632; KEGG R00104; MetaNetX MNXR101882

2. NAD kinase (dTTP), EC 2.7.1.23
   dTTP + NAD+ → dTDP + H+ + NADP+  (cytosol)
   Genes: ERR1022366.contigs.RAST.CDS.575
   MetaNetX MNXR94325

3. NAD(P) transhydrogenase (B-specific), EC 1.6.1.1
   NAD+ + NADPH ⇌ NADH + NADP+  (cytosol)
   Genes: (ERR1022366.contigs.RAST.CDS.1598 or ERR1022366.contigs.RAST.CDS.1599) or ERR1022366.contigs.RAST.CDS.1600
   MetaNetX MNXR3771

4. NAD(P) transhydrogenase, EC 1.6.1.1
   2 H+ [extracellular space] + NADH [cytosol] + NADP+ [cytosol] → 2 H+ [cytosol] + NAD+ [cytosol] + NADPH [cytosol]
   Genes: (ERR1022366.contigs.RAST.CDS.1599 or ERR1022366.contigs.RAST.CDS.1598) and ERR1022366.contigs.RAST.CDS.1600
   MetaNetX MNXR5035

5. NAD synthase (nh3), EC 6.3.1.5, 6.3.5.1
   ATP + Deamino-NAD+ + Ammonium → AMP + H+ + NAD+ + Diphosphate  (cytosol)
   Genes: ERR1022366.contigs.RAST.CDS.680
   Rhea 21191; KEGG R00189; MetaNetX MNXR101897

6. NAD Synthase (Glutamine-Hydrolysing), EC 6.3.5.1
   ATP + Deamino-NAD+ + L-glutamine + H2O → AMP + L-glutamate + H+ + NAD+ + Diphosphate  (cytosol)
   Genes: ERR1022366.contigs.RAST.CDS.680
   Rhea 24387; KEGG R00257; MetaNetX MNXR97678

7. NAPRTase, EC 2.4.2.11
   H+ + Nicotinate + 5-Phospho-alpha-D-ribose 1-diphosphate → Nicotinate D-ribonucleotide + Diphosphate  (cytosol)
   Genes: ERR1022366.contigs.RAST.CDS.1056
   MetaNetX MNXR101910

8. Nicotinate-Nucleotide Adenylyltransferase, EC 2.7.7.1, 2.7.7.18
   ATP + H+ + Nicotinate D-ribonucleotide → Deamino-NAD+ + Diphosphate  (cytosol)
   Genes: ERR1022366.contigs.RAST.CDS.543
   Rhea 22863; KEGG R03005; MetaNetX MNXR101978

9. Nicotinate-nucleotide dimethylbenzimidazole phosphoribosyltransferase, EC 2.4.2.21
   5,6-Dimethylbenzimidazole + Nicotinate D-ribonucleotide → N1-(5-Phospho-alpha-D-ribosyl)-5,6-dimethylbenzimidazole + H+ + Nicotinate  (cytosol)
   MetaNetX MNXR3837

Genes: ERR1022366.contigs.RAST.CDS.575, ERR1022366.contigs.RAST.CDS.680, ERR1022366.contigs.RAST.CDS.1056, ERR1022366.contigs.RAST.CDS.543, ERR1022366.contigs.RAST.CDS.1598, ERR1022366.contigs.RAST.CDS.1599, ERR1022366.contigs.RAST.CDS.1600

Subsystem: NAD metabolism